Organism: Oryza nivara
Source: PlantRegMap (part 6 of 8)
Method: promoter scan with the factor's binding motif, no further support

Genes with the motif in their promoter, continued:
ONIVA07G01730, ONIVA07G01740, ONIVA07G01750, ONIVA07G01760, ONIVA07G01810, ONIVA07G01820, ONIVA07G01840, ONIVA07G01870, ONIVA07G01880, ONIVA07G01900, ONIVA07G01940, ONIVA07G01950, ONIVA07G01980, ONIVA07G02040, ONIVA07G02050, ONIVA07G02070, ONIVA07G02090, ONIVA07G02110, ONIVA07G02130, ONIVA07G02140, ONIVA07G02190, ONIVA07G02200, ONIVA07G02210, ONIVA07G02220, ONIVA07G02230,
ONIVA07G02240, ONIVA07G02260, ONIVA07G02290, ONIVA07G02300, ONIVA07G02320, ONIVA07G02340, ONIVA07G02360, ONIVA07G02380, ONIVA07G02390, ONIVA07G02420, ONIVA07G02430, ONIVA07G02440, ONIVA07G02470, ONIVA07G02480, ONIVA07G02490, ONIVA07G02510, ONIVA07G02520, ONIVA07G02560, ONIVA07G02570, ONIVA07G02580, ONIVA07G02630, ONIVA07G02640, ONIVA07G02660, ONIVA07G02670, ONIVA07G02710,
ONIVA07G02720, ONIVA07G02730, ONIVA07G02740, ONIVA07G02780, ONIVA07G02790, ONIVA07G02800, ONIVA07G02810, ONIVA07G02820, ONIVA07G02860, ONIVA07G02880, ONIVA07G02890, ONIVA07G02920, ONIVA07G02950, ONIVA07G02990, ONIVA07G03000, ONIVA07G03050, ONIVA07G03060, ONIVA07G03090, ONIVA07G03100, ONIVA07G03120, ONIVA07G03160, ONIVA07G03170, ONIVA07G03180, ONIVA07G03200, ONIVA07G03210,
ONIVA07G03250, ONIVA07G03260, ONIVA07G03280, ONIVA07G03290, ONIVA07G03310, ONIVA07G03320, ONIVA07G03340, ONIVA07G03350, ONIVA07G03360, ONIVA07G03370, ONIVA07G03380, ONIVA07G03410, ONIVA07G03430, ONIVA07G03460, ONIVA07G03500, ONIVA07G03520, ONIVA07G03560, ONIVA07G03600, ONIVA07G03650, ONIVA07G03670, ONIVA07G03680, ONIVA07G03730, ONIVA07G03740, ONIVA07G03750, ONIVA07G03760,
ONIVA07G03770, ONIVA07G03780, ONIVA07G03800, ONIVA07G03820, ONIVA07G03840, ONIVA07G03900, ONIVA07G03910, ONIVA07G03940, ONIVA07G03950, ONIVA07G03960, ONIVA07G03990, ONIVA07G04000, ONIVA07G04010, ONIVA07G04020, ONIVA07G04040, ONIVA07G04060, ONIVA07G04100, ONIVA07G04110, ONIVA07G04140, ONIVA07G04150, ONIVA07G04200, ONIVA07G04220, ONIVA07G04230, ONIVA07G04280, ONIVA07G04320,
ONIVA07G04330, ONIVA07G04360, ONIVA07G04380, ONIVA07G04390, ONIVA07G04400, ONIVA07G04500, ONIVA07G04530, ONIVA07G04540, ONIVA07G04550, ONIVA07G04650, ONIVA07G04680, ONIVA07G04740, ONIVA07G04760, ONIVA07G04770, ONIVA07G04800, ONIVA07G04810, ONIVA07G04830, ONIVA07G04870, ONIVA07G04890, ONIVA07G04910, ONIVA07G04920, ONIVA07G04930, ONIVA07G04940, ONIVA07G04950, ONIVA07G04960,
ONIVA07G05030, ONIVA07G05050, ONIVA07G05070, ONIVA07G05090, ONIVA07G05100, ONIVA07G05110, ONIVA07G05130, ONIVA07G05150, ONIVA07G05160, ONIVA07G05200, ONIVA07G05210, ONIVA07G05230, ONIVA07G05240, ONIVA07G05250, ONIVA07G05270, ONIVA07G05310, ONIVA07G05320, ONIVA07G05330, ONIVA07G05350, ONIVA07G05380, ONIVA07G05390, ONIVA07G05410, ONIVA07G05430, ONIVA07G05470, ONIVA07G05520,
ONIVA07G05530, ONIVA07G05540, ONIVA07G05560, ONIVA07G05570, ONIVA07G05640, ONIVA07G05650, ONIVA07G05720, ONIVA07G05730, ONIVA07G05750, ONIVA07G05760, ONIVA07G05780, ONIVA07G05810, ONIVA07G05850, ONIVA07G05920, ONIVA07G05930, ONIVA07G05950, ONIVA07G05960, ONIVA07G05970, ONIVA07G06010, ONIVA07G06030, ONIVA07G06050, ONIVA07G06080, ONIVA07G06120, ONIVA07G06230, ONIVA07G06260,
ONIVA07G06280, ONIVA07G06290, ONIVA07G06320, ONIVA07G06340, ONIVA07G06360, ONIVA07G06400, ONIVA07G06410, ONIVA07G06430, ONIVA07G06460, ONIVA07G06480, ONIVA07G06490, ONIVA07G06500, ONIVA07G06510, ONIVA07G06540, ONIVA07G06560, ONIVA07G06620, ONIVA07G06630, ONIVA07G06660, ONIVA07G06670, ONIVA07G06690, ONIVA07G06760, ONIVA07G06770, ONIVA07G06780, ONIVA07G06790, ONIVA07G06800,
ONIVA07G06860, ONIVA07G06910, ONIVA07G06940, ONIVA07G06950, ONIVA07G06970, ONIVA07G06980, ONIVA07G06990, ONIVA07G07030, ONIVA07G07070, ONIVA07G07100, ONIVA07G07120, ONIVA07G07130, ONIVA07G07150, ONIVA07G07180, ONIVA07G07190, ONIVA07G07200, ONIVA07G07220, ONIVA07G07270, ONIVA07G07280, ONIVA07G07290, ONIVA07G07320, ONIVA07G07330, ONIVA07G07340, ONIVA07G07350, ONIVA07G07370,
ONIVA07G07380, ONIVA07G07390, ONIVA07G07400, ONIVA07G07410, ONIVA07G07420, ONIVA07G07490, ONIVA07G07500, ONIVA07G07530, ONIVA07G07570, ONIVA07G07590, ONIVA07G07630, ONIVA07G07650, ONIVA07G07660, ONIVA07G07690, ONIVA07G07710, ONIVA07G07730, ONIVA07G07750, ONIVA07G07770, ONIVA07G07810, ONIVA07G07850, ONIVA07G07860, ONIVA07G07890, ONIVA07G07970, ONIVA07G07990, ONIVA07G08000,
ONIVA07G08020, ONIVA07G08030, ONIVA07G08060, ONIVA07G08140, ONIVA07G08170, ONIVA07G08180, ONIVA07G08200, ONIVA07G08220, ONIVA07G08230, ONIVA07G08290, ONIVA07G08330, ONIVA07G08370, ONIVA07G08390, ONIVA07G08400, ONIVA07G08410, ONIVA07G08420, ONIVA07G08430, ONIVA07G08520, ONIVA07G08540, ONIVA07G08560, ONIVA07G08610, ONIVA07G08620, ONIVA07G08640, ONIVA07G08690, ONIVA07G08740,
ONIVA07G08750, ONIVA07G08780, ONIVA07G08830, ONIVA07G08890, ONIVA07G08950, ONIVA07G09030, ONIVA07G09050, ONIVA07G09070, ONIVA07G09100, ONIVA07G09110, ONIVA07G09150, ONIVA07G09160, ONIVA07G09180, ONIVA07G09190, ONIVA07G09220, ONIVA07G09260, ONIVA07G09270, ONIVA07G09280, ONIVA07G09290, ONIVA07G09340, ONIVA07G09350, ONIVA07G09360, ONIVA07G09370, ONIVA07G09380, ONIVA07G09430,
ONIVA07G09480, ONIVA07G09500, ONIVA07G09510, ONIVA07G09530, ONIVA07G09540, ONIVA07G09550, ONIVA07G09580, ONIVA07G09620, ONIVA07G09680, ONIVA07G09820, ONIVA07G09880, ONIVA07G09930, ONIVA07G09940, ONIVA07G09950, ONIVA07G09970, ONIVA07G09980, ONIVA07G09990, ONIVA07G10020, ONIVA07G10050, ONIVA07G10090, ONIVA07G10150, ONIVA07G10170, ONIVA07G10200, ONIVA07G10210, ONIVA07G10240,
ONIVA07G10250, ONIVA07G10260, ONIVA07G10270, ONIVA07G10320, ONIVA07G10360, ONIVA07G10370, ONIVA07G10400, ONIVA07G10560, ONIVA07G10590, ONIVA07G10600, ONIVA07G10650, ONIVA07G10660, ONIVA07G10690, ONIVA07G10750, ONIVA07G10760, ONIVA07G10770, ONIVA07G10780, ONIVA07G10810, ONIVA07G10860, ONIVA07G10920, ONIVA07G10990, ONIVA07G11010, ONIVA07G11020, ONIVA07G11090, ONIVA07G11120,
ONIVA07G11140, ONIVA07G11150, ONIVA07G11170, ONIVA07G11180, ONIVA07G11200, ONIVA07G11220, ONIVA07G11290, ONIVA07G11310, ONIVA07G11340, ONIVA07G11360, ONIVA07G11420, ONIVA07G11430, ONIVA07G11440, ONIVA07G11470, ONIVA07G11490, ONIVA07G11500, ONIVA07G11540, ONIVA07G11570, ONIVA07G11610, ONIVA07G11620, ONIVA07G11670, ONIVA07G11700, ONIVA07G11780, ONIVA07G11800, ONIVA07G11850,
ONIVA07G11870, ONIVA07G11880, ONIVA07G11890, ONIVA07G11900, ONIVA07G11910, ONIVA07G11920, ONIVA07G11940, ONIVA07G11950, ONIVA07G11960, ONIVA07G11980, ONIVA07G11990, ONIVA07G12020, ONIVA07G12100, ONIVA07G12110, ONIVA07G12120, ONIVA07G12140, ONIVA07G12170, ONIVA07G12220, ONIVA07G12230, ONIVA07G12260, ONIVA07G12270, ONIVA07G12290, ONIVA07G12300, ONIVA07G12320, ONIVA07G12340,
ONIVA07G12360, ONIVA07G12370, ONIVA07G12400, ONIVA07G12450, ONIVA07G12460, ONIVA07G12490, ONIVA07G12550, ONIVA07G12570, ONIVA07G12610, ONIVA07G12630, ONIVA07G12640, ONIVA07G12650, ONIVA07G12690, ONIVA07G12700, ONIVA07G12760, ONIVA07G12780, ONIVA07G12790, ONIVA07G12810, ONIVA07G12820, ONIVA07G12850, ONIVA07G12880, ONIVA07G12950, ONIVA07G12960, ONIVA07G12970, ONIVA07G13030,
ONIVA07G13040, ONIVA07G13070, ONIVA07G13110, ONIVA07G13140, ONIVA07G13150, ONIVA07G13210, ONIVA07G13240, ONIVA07G13290, ONIVA07G13310, ONIVA07G13320, ONIVA07G13330, ONIVA07G13350, ONIVA07G13370, ONIVA07G13570, ONIVA07G13600, ONIVA07G13620, ONIVA07G13650, ONIVA07G13670, ONIVA07G13730, ONIVA07G13870, ONIVA07G13880, ONIVA07G13930, ONIVA07G13960, ONIVA07G14110, ONIVA07G14160,
ONIVA07G14170, ONIVA07G14220, ONIVA07G14240, ONIVA07G14300, ONIVA07G14310, ONIVA07G14340, ONIVA07G14350, ONIVA07G14360, ONIVA07G14370, ONIVA07G14380, ONIVA07G14400, ONIVA07G14410, ONIVA07G14430, ONIVA07G14440, ONIVA07G14470, ONIVA07G14480, ONIVA07G14510, ONIVA07G14520, ONIVA07G14530, ONIVA07G14550, ONIVA07G14610, ONIVA07G14640, ONIVA07G14650, ONIVA07G14690, ONIVA07G14710,
ONIVA07G14720, ONIVA07G14730, ONIVA07G14750, ONIVA07G14760, ONIVA07G14820, ONIVA07G14880, ONIVA07G14910, ONIVA07G14920, ONIVA07G14950, ONIVA07G14980, ONIVA07G14990, ONIVA07G15110, ONIVA07G15140, ONIVA07G15150, ONIVA07G15160, ONIVA07G15170, ONIVA07G15180, ONIVA07G15210, ONIVA07G15220, ONIVA07G15230, ONIVA07G15260, ONIVA07G15280, ONIVA07G15290, ONIVA07G15350, ONIVA07G15400,
ONIVA07G15410, ONIVA07G15430, ONIVA07G15440, ONIVA07G15460, ONIVA07G15490, ONIVA07G15500, ONIVA07G15520, ONIVA07G15530, ONIVA07G15610, ONIVA07G15620, ONIVA07G15640, ONIVA07G15690, ONIVA07G15850, ONIVA07G15880, ONIVA07G15890, ONIVA07G15900, ONIVA07G15930, ONIVA07G15940, ONIVA07G15990, ONIVA07G16030, ONIVA07G16060, ONIVA07G16110, ONIVA07G16130, ONIVA07G16170, ONIVA07G16240,
ONIVA07G16260, ONIVA07G16280, ONIVA07G16290, ONIVA07G16300, ONIVA07G16310, ONIVA07G16320, ONIVA07G16330, ONIVA07G16350, ONIVA07G16390, ONIVA07G16420, ONIVA07G16470, ONIVA07G16480, ONIVA07G16490, ONIVA07G16510, ONIVA07G16520, ONIVA07G16540, ONIVA07G16550, ONIVA07G16560, ONIVA07G16640, ONIVA07G16650, ONIVA07G16660, ONIVA07G16670, ONIVA07G16680, ONIVA07G16700, ONIVA07G16720,
ONIVA07G16730, ONIVA07G16750, ONIVA07G16770, ONIVA07G16790, ONIVA07G16850, ONIVA07G16890, ONIVA07G16930, ONIVA07G16950, ONIVA07G16980, ONIVA07G16990, ONIVA07G17020, ONIVA07G17030, ONIVA07G17050, ONIVA07G17070, ONIVA07G17110, ONIVA07G17120, ONIVA07G17130, ONIVA07G17170, ONIVA07G17190, ONIVA07G17210, ONIVA07G17230, ONIVA07G17320, ONIVA07G17360, ONIVA07G17370, ONIVA07G17400,
ONIVA07G17420, ONIVA07G17450, ONIVA07G17480, ONIVA07G17490, ONIVA07G17510, ONIVA07G17520, ONIVA07G17540, ONIVA07G17550, ONIVA07G17560, ONIVA07G17580, ONIVA07G17640, ONIVA07G17660, ONIVA07G17670, ONIVA07G17680, ONIVA07G17690, ONIVA07G17720, ONIVA07G17800, ONIVA07G17810, ONIVA07G17830, ONIVA07G17860, ONIVA07G17880, ONIVA07G17910, ONIVA07G17920, ONIVA07G17940, ONIVA07G17970,
ONIVA07G17980, ONIVA07G17990, ONIVA07G18010, ONIVA07G18070, ONIVA07G18080, ONIVA07G18090, ONIVA07G18100, ONIVA07G18110, ONIVA07G18130, ONIVA07G18140, ONIVA07G18150, ONIVA07G18180, ONIVA07G18190, ONIVA07G18300, ONIVA07G18320, ONIVA07G18330, ONIVA07G18350, ONIVA07G18380, ONIVA07G18390, ONIVA07G18400, ONIVA07G18410, ONIVA07G18420, ONIVA07G18500, ONIVA07G18510, ONIVA07G18520,
ONIVA07G18530, ONIVA07G18660, ONIVA07G18680, ONIVA07G18720, ONIVA07G18730, ONIVA07G18750, ONIVA07G18760, ONIVA07G18770, ONIVA07G18790, ONIVA07G18810, ONIVA07G18820, ONIVA07G18830, ONIVA07G18850, ONIVA07G18890, ONIVA07G18920, ONIVA07G18970, ONIVA07G18980, ONIVA07G18990, ONIVA07G19030, ONIVA07G19040, ONIVA07G19060, ONIVA07G19070, ONIVA07G19080, ONIVA07G19100, ONIVA07G19110,
ONIVA07G19140, ONIVA07G19150, ONIVA07G19170, ONIVA07G19200, ONIVA07G19220, ONIVA07G19230, ONIVA07G19260, ONIVA07G19300, ONIVA07G19320, ONIVA07G19330, ONIVA07G19340, ONIVA07G19360, ONIVA07G19370, ONIVA07G19380, ONIVA07G19420, ONIVA07G19440, ONIVA07G19460, ONIVA07G19490, ONIVA07G19500, ONIVA07G19530, ONIVA07G19550, ONIVA07G19580, ONIVA07G19590, ONIVA07G19610, ONIVA07G19620,
ONIVA07G19640, ONIVA07G19670, ONIVA07G19740, ONIVA07G19750, ONIVA07G19840, ONIVA07G19850, ONIVA07G19860, ONIVA07G19890, ONIVA07G19930, ONIVA07G19960, ONIVA07G19970, ONIVA07G19980, ONIVA07G19990, ONIVA07G20010, ONIVA07G20040, ONIVA07G20050, ONIVA07G20060, ONIVA07G20070, ONIVA07G20110, ONIVA07G20160, ONIVA07G20180, ONIVA07G20210, ONIVA07G20220, ONIVA07G20230, ONIVA07G20240,
ONIVA07G20250, ONIVA07G20260, ONIVA07G20280, ONIVA07G20290, ONIVA07G20320, ONIVA07G20330, ONIVA07G20350, ONIVA07G20370, ONIVA07G20380, ONIVA07G20390, ONIVA07G20450, ONIVA07G20460, ONIVA07G20470, ONIVA07G20480, ONIVA07G20490, ONIVA07G20580, ONIVA07G20650, ONIVA07G20660, ONIVA07G20670, ONIVA07G20680, ONIVA07G20700, ONIVA07G20720, ONIVA07G20740, ONIVA07G20770, ONIVA07G20790,
ONIVA07G20810, ONIVA07G20830, ONIVA07G20850, ONIVA07G20860, ONIVA07G20900, ONIVA07G20910, ONIVA07G20920, ONIVA07G20930, ONIVA07G20950, ONIVA07G21050, ONIVA07G21060, ONIVA07G21070, ONIVA07G21120, ONIVA07G21130, ONIVA07G21190, ONIVA07G21210, ONIVA07G21220, ONIVA07G21300, ONIVA07G21320, ONIVA07G21370, ONIVA07G21380, ONIVA07G21400, ONIVA07G21410, ONIVA07G21420, ONIVA07G21430,
ONIVA07G21450, ONIVA07G21460, ONIVA07G21470, ONIVA07G21570, ONIVA07G21580, ONIVA07G21590, ONIVA07G21620, ONIVA07G21630, ONIVA07G21640, ONIVA07G21700, ONIVA07G21710, ONIVA07G21720, ONIVA07G21730, ONIVA07G21740, ONIVA07G21750, ONIVA07G21760, ONIVA07G21780, ONIVA07G21850, ONIVA07G21860, ONIVA07G21880, ONIVA07G21920, ONIVA07G21960, ONIVA07G21990, ONIVA07G22010, ONIVA07G22060,
ONIVA07G22070, ONIVA07G22090, ONIVA07G22110, ONIVA07G22130, ONIVA07G22140, ONIVA07G22150, ONIVA07G22160, ONIVA07G22190, ONIVA07G22220, ONIVA07G22240, ONIVA07G22250, ONIVA07G22260, ONIVA07G22300, ONIVA07G22360, ONIVA07G22390, ONIVA07G22410, ONIVA07G22430, ONIVA07G22450, ONIVA07G22480, ONIVA07G22490, ONIVA07G22500, ONIVA07G22550, ONIVA07G22560, ONIVA07G22570, ONIVA07G22610,
ONIVA07G22620, ONIVA07G22630, ONIVA07G22650, ONIVA07G22740, ONIVA07G22770, ONIVA07G22790, ONIVA07G22800, ONIVA07G22820, ONIVA07G22830, ONIVA07G22870, ONIVA07G22880, ONIVA07G22890, ONIVA07G22910, ONIVA07G22920, ONIVA07G22930, ONIVA07G22990, ONIVA07G23030, ONIVA07G23050, ONIVA07G23060, ONIVA07G23070, ONIVA07G23080, ONIVA07G23090, ONIVA07G23110, ONIVA07G23120, ONIVA07G23160,
ONIVA07G23170, ONIVA07G23180, ONIVA07G23190, ONIVA07G23230, ONIVA07G23250, ONIVA07G23260, ONIVA07G23290, ONIVA07G23320, ONIVA07G23330, ONIVA07G23340, ONIVA07G23350, ONIVA07G23360, ONIVA07G23370, ONIVA07G23390, ONIVA07G23400, ONIVA07G23430, ONIVA07G23460, ONIVA07G23470, ONIVA07G23530, ONIVA07G23540, ONIVA07G23580, ONIVA07G23610, ONIVA07G23620, ONIVA07G23630, ONIVA07G23640,
ONIVA07G23650, ONIVA07G23690, ONIVA07G23700, ONIVA07G23740, ONIVA07G23750, ONIVA07G23760, ONIVA07G23810, ONIVA07G23830, ONIVA07G23840, ONIVA07G23850, ONIVA07G23860, ONIVA07G23870, ONIVA07G23880, ONIVA07G23920, ONIVA07G23930, ONIVA07G23940, ONIVA07G23960, ONIVA07G23970, ONIVA07G23980, ONIVA07G24000, ONIVA07G24010, ONIVA07G24070, ONIVA07G24080, ONIVA07G24100, ONIVA07G24110,
ONIVA07G24120, ONIVA07G24160, ONIVA07G24170, ONIVA07G24190, ONIVA07G24200, ONIVA07G24210, ONIVA07G24250, ONIVA07G24330, ONIVA07G24350, ONIVA07G24410, ONIVA07G24430, ONIVA07G24490, ONIVA07G24540, ONIVA07G24550, ONIVA07G24590, ONIVA07G24640, ONIVA07G24660, ONIVA07G24680, ONIVA07G24690, ONIVA07G24700, ONIVA07G24720, ONIVA07G24730, ONIVA07G24740, ONIVA07G24750, ONIVA07G24760,
ONIVA07G24780, ONIVA07G24820, ONIVA07G24850, ONIVA07G24860, ONIVA07G24870, ONIVA07G24880, ONIVA07G24890, ONIVA07G24930, ONIVA07G24940, ONIVA07G24950, ONIVA07G24960, ONIVA07G24970, ONIVA07G24980, ONIVA07G25000, ONIVA07G25010, ONIVA07G25020, ONIVA07G25060, ONIVA07G25080, ONIVA07G25090, ONIVA07G25110, ONIVA07G25150, ONIVA07G25200, ONIVA07G25210, ONIVA07G25250, ONIVA07G25270,
ONIVA07G25360, ONIVA07G25380, ONIVA07G25410, ONIVA07G25430, ONIVA07G25440, ONIVA07G25460, ONIVA07G25470, ONIVA07G25480, ONIVA07G25510, ONIVA07G25520, ONIVA07G25540, ONIVA07G25570, ONIVA07G25580, ONIVA07G25620, ONIVA07G25670, ONIVA07G25690, ONIVA07G25730, ONIVA07G25740, ONIVA07G25770, ONIVA07G25780, ONIVA07G25820, ONIVA07G25840, ONIVA07G25910, ONIVA07G25940, ONIVA07G25960,
ONIVA07G25990, ONIVA07G26000, ONIVA07G26070, ONIVA07G26090, ONIVA07G26110, ONIVA07G26130, ONIVA07G26140, ONIVA07G26170, ONIVA07G26180, ONIVA07G26200, ONIVA07G26290, ONIVA07G26330, ONIVA07G26340, ONIVA07G26370, ONIVA07G26400, ONIVA07G26440, ONIVA07G26460, ONIVA07G26490, ONIVA07G26500, ONIVA07G26550, ONIVA07G26570, ONIVA07G26610, ONIVA07G26620, ONIVA07G26650, ONIVA07G26660,
ONIVA07G26680, ONIVA07G26690, ONIVA07G26710, ONIVA07G26750, ONIVA07G26770, ONIVA07G26800, ONIVA07G26810, ONIVA07G26840, ONIVA07G26870, ONIVA07G26900, ONIVA07G26910, ONIVA07G26940, ONIVA07G26950, ONIVA07G26970, ONIVA07G26990, ONIVA07G27000, ONIVA07G27010, ONIVA07G27040, ONIVA07G27050, ONIVA07G27110, ONIVA07G27180, ONIVA07G27200, ONIVA07G27310, ONIVA07G27320, ONIVA08G00020,
ONIVA08G00050, ONIVA08G00090, ONIVA08G00100, ONIVA08G00110, ONIVA08G00120, ONIVA08G00160, ONIVA08G00180, ONIVA08G00200, ONIVA08G00230, ONIVA08G00260, ONIVA08G00270, ONIVA08G00290, ONIVA08G00320, ONIVA08G00360, ONIVA08G00430, ONIVA08G00440, ONIVA08G00490, ONIVA08G00500, ONIVA08G00510, ONIVA08G00520, ONIVA08G00540, ONIVA08G00550, ONIVA08G00620, ONIVA08G00650, ONIVA08G00710,
ONIVA08G00730, ONIVA08G00740, ONIVA08G00750, ONIVA08G00760, ONIVA08G00770, ONIVA08G00780, ONIVA08G00840, ONIVA08G00860, ONIVA08G00880, ONIVA08G00890, ONIVA08G00930, ONIVA08G00940, ONIVA08G00950, ONIVA08G00980, ONIVA08G01000, ONIVA08G01020, ONIVA08G01030, ONIVA08G01040, ONIVA08G01050, ONIVA08G01160, ONIVA08G01170, ONIVA08G01180, ONIVA08G01210, ONIVA08G01280, ONIVA08G01290,
ONIVA08G01310, ONIVA08G01320, ONIVA08G01330, ONIVA08G01340, ONIVA08G01350, ONIVA08G01360, ONIVA08G01370, ONIVA08G01380, ONIVA08G01420, ONIVA08G01490, ONIVA08G01510, ONIVA08G01520, ONIVA08G01540, ONIVA08G01550, ONIVA08G01570, ONIVA08G01600, ONIVA08G01610, ONIVA08G01650, ONIVA08G01660, ONIVA08G01670, ONIVA08G01690, ONIVA08G01710, ONIVA08G01720, ONIVA08G01730, ONIVA08G01740,
ONIVA08G01750, ONIVA08G01770, ONIVA08G01790, ONIVA08G01820, ONIVA08G01840, ONIVA08G01870, ONIVA08G01900, ONIVA08G01910, ONIVA08G01930, ONIVA08G01940, ONIVA08G01950, ONIVA08G01990, ONIVA08G02000, ONIVA08G02010, ONIVA08G02050, ONIVA08G02080, ONIVA08G02090, ONIVA08G02110, ONIVA08G02120, ONIVA08G02150, ONIVA08G02230, ONIVA08G02240, ONIVA08G02310, ONIVA08G02350, ONIVA08G02360,
ONIVA08G02380, ONIVA08G02420, ONIVA08G02430, ONIVA08G02440, ONIVA08G02450, ONIVA08G02460, ONIVA08G02510, ONIVA08G02520, ONIVA08G02540, ONIVA08G02550, ONIVA08G02600, ONIVA08G02610, ONIVA08G02640, ONIVA08G02680, ONIVA08G02690, ONIVA08G02710, ONIVA08G02730, ONIVA08G02740, ONIVA08G02770, ONIVA08G02780, ONIVA08G02790, ONIVA08G02800, ONIVA08G02870, ONIVA08G02890, ONIVA08G02900,
ONIVA08G02920, ONIVA08G02930, ONIVA08G02950, ONIVA08G02960, ONIVA08G02970, ONIVA08G02980, ONIVA08G03010, ONIVA08G03020, ONIVA08G03070, ONIVA08G03120, ONIVA08G03140, ONIVA08G03150, ONIVA08G03160, ONIVA08G03180, ONIVA08G03210, ONIVA08G03230, ONIVA08G03240, ONIVA08G03250, ONIVA08G03260, ONIVA08G03270, ONIVA08G03280, ONIVA08G03290, ONIVA08G03310, ONIVA08G03330, ONIVA08G03340,
ONIVA08G03350, ONIVA08G03370, ONIVA08G03380, ONIVA08G03400, ONIVA08G03410, ONIVA08G03430, ONIVA08G03500, ONIVA08G03510, ONIVA08G03520, ONIVA08G03550, ONIVA08G03560, ONIVA08G03590, ONIVA08G03600, ONIVA08G03610, ONIVA08G03630, ONIVA08G03640, ONIVA08G03650, ONIVA08G03700, ONIVA08G03720, ONIVA08G03730, ONIVA08G03770, ONIVA08G03780, ONIVA08G03790, ONIVA08G03800, ONIVA08G03810,
ONIVA08G03840, ONIVA08G03860, ONIVA08G03870, ONIVA08G03920, ONIVA08G03940, ONIVA08G03980, ONIVA08G04000, ONIVA08G04010, ONIVA08G04020, ONIVA08G04030, ONIVA08G04040, ONIVA08G04050, ONIVA08G04100, ONIVA08G04110, ONIVA08G04120, ONIVA08G04150, ONIVA08G04180, ONIVA08G04190, ONIVA08G04200, ONIVA08G04210, ONIVA08G04220, ONIVA08G04250, ONIVA08G04260, ONIVA08G04310, ONIVA08G04340,
ONIVA08G04390, ONIVA08G04420, ONIVA08G04440, ONIVA08G04450, ONIVA08G04470, ONIVA08G04500, ONIVA08G04520, ONIVA08G04560, ONIVA08G04580, ONIVA08G04590, ONIVA08G04610, ONIVA08G04640, ONIVA08G04650, ONIVA08G04660, ONIVA08G04670, ONIVA08G04680, ONIVA08G04760, ONIVA08G04790, ONIVA08G04810, ONIVA08G04900, ONIVA08G04940, ONIVA08G04950, ONIVA08G04960, ONIVA08G05030, ONIVA08G05050,
ONIVA08G05060, ONIVA08G05070, ONIVA08G05100, ONIVA08G05170, ONIVA08G05180, ONIVA08G05200, ONIVA08G05210, ONIVA08G05240, ONIVA08G05260, ONIVA08G05290, ONIVA08G05300, ONIVA08G05360, ONIVA08G05370, ONIVA08G05390, ONIVA08G05400, ONIVA08G05410, ONIVA08G05440, ONIVA08G05500, ONIVA08G05530, ONIVA08G05540, ONIVA08G05580, ONIVA08G05610, ONIVA08G05650, ONIVA08G05670, ONIVA08G05710,
ONIVA08G05740, ONIVA08G05750, ONIVA08G05800, ONIVA08G05820, ONIVA08G05840, ONIVA08G05880, ONIVA08G05890, ONIVA08G05940, ONIVA08G05970, ONIVA08G05980, ONIVA08G05990, ONIVA08G06020, ONIVA08G06030, ONIVA08G06130, ONIVA08G06160, ONIVA08G06170, ONIVA08G06180, ONIVA08G06210, ONIVA08G06230, ONIVA08G06240, ONIVA08G06290, ONIVA08G06320, ONIVA08G06340, ONIVA08G06410, ONIVA08G06480,
ONIVA08G06490, ONIVA08G06500, ONIVA08G06530, ONIVA08G06540, ONIVA08G06550, ONIVA08G06620, ONIVA08G06630, ONIVA08G06640, ONIVA08G06660, ONIVA08G06690, ONIVA08G06810, ONIVA08G06830, ONIVA08G06870, ONIVA08G06930, ONIVA08G06960, ONIVA08G07010, ONIVA08G07040, ONIVA08G07060, ONIVA08G07070, ONIVA08G07130, ONIVA08G07140, ONIVA08G07160, ONIVA08G07170, ONIVA08G07250, ONIVA08G07290,
ONIVA08G07300, ONIVA08G07320, ONIVA08G07330, ONIVA08G07350, ONIVA08G07380, ONIVA08G07430, ONIVA08G07460, ONIVA08G07500, ONIVA08G07530, ONIVA08G07550, ONIVA08G07560, ONIVA08G07640, ONIVA08G07650, ONIVA08G07690, ONIVA08G07720, ONIVA08G07760, ONIVA08G07790, ONIVA08G07820, ONIVA08G07840, ONIVA08G07880, ONIVA08G07890, ONIVA08G07900, ONIVA08G07920, ONIVA08G07970, ONIVA08G07990,
ONIVA08G08040, ONIVA08G08060, ONIVA08G08140, ONIVA08G08160, ONIVA08G08170, ONIVA08G08180, ONIVA08G08200, ONIVA08G08250, ONIVA08G08260, ONIVA08G08310, ONIVA08G08340, ONIVA08G08380, ONIVA08G08420, ONIVA08G08460, ONIVA08G08490, ONIVA08G08540, ONIVA08G08560, ONIVA08G08570, ONIVA08G08580, ONIVA08G08610, ONIVA08G08640, ONIVA08G08650, ONIVA08G08660, ONIVA08G08670, ONIVA08G08680,
ONIVA08G08690, ONIVA08G08720, ONIVA08G08790, ONIVA08G08800, ONIVA08G08820, ONIVA08G08880, ONIVA08G08890, ONIVA08G08900, ONIVA08G08910, ONIVA08G08960, ONIVA08G08990, ONIVA08G09010, ONIVA08G09060, ONIVA08G09100, ONIVA08G09110, ONIVA08G09120, ONIVA08G09140, ONIVA08G09150, ONIVA08G09160, ONIVA08G09180, ONIVA08G09210, ONIVA08G09220, ONIVA08G09260, ONIVA08G09270, ONIVA08G09290,
ONIVA08G09320, ONIVA08G09340, ONIVA08G09350, ONIVA08G09380, ONIVA08G09390, ONIVA08G09420, ONIVA08G09430, ONIVA08G09530, ONIVA08G09540, ONIVA08G09640, ONIVA08G09680, ONIVA08G09690, ONIVA08G09700, ONIVA08G09710, ONIVA08G09720, ONIVA08G09740, ONIVA08G09840, ONIVA08G09850, ONIVA08G09860, ONIVA08G09890, ONIVA08G09950, ONIVA08G09960, ONIVA08G10000, ONIVA08G10010, ONIVA08G10030,
ONIVA08G10040, ONIVA08G10050, ONIVA08G10070, ONIVA08G10080, ONIVA08G10110, ONIVA08G10160, ONIVA08G10210, ONIVA08G10240, ONIVA08G10250, ONIVA08G10260, ONIVA08G10280, ONIVA08G10290, ONIVA08G10310, ONIVA08G10320, ONIVA08G10340, ONIVA08G10360, ONIVA08G10390, ONIVA08G10430, ONIVA08G10440, ONIVA08G10500, ONIVA08G10510, ONIVA08G10520, ONIVA08G10540, ONIVA08G10580, ONIVA08G10590,
ONIVA08G10600, ONIVA08G10660, ONIVA08G10720, ONIVA08G10740, ONIVA08G10770, ONIVA08G10800, ONIVA08G10810, ONIVA08G10820, ONIVA08G10860, ONIVA08G10890, ONIVA08G10930, ONIVA08G10940, ONIVA08G10950, ONIVA08G10980, ONIVA08G11000, ONIVA08G11010, ONIVA08G11020, ONIVA08G11030, ONIVA08G11040, ONIVA08G11060, ONIVA08G11080, ONIVA08G11090, ONIVA08G11100, ONIVA08G11140, ONIVA08G11180,
ONIVA08G11250, ONIVA08G11280, ONIVA08G11340, ONIVA08G11360, ONIVA08G11390, ONIVA08G11430, ONIVA08G11450, ONIVA08G11480, ONIVA08G11510, ONIVA08G11550, ONIVA08G11560, ONIVA08G11590, ONIVA08G11600, ONIVA08G11670, ONIVA08G11700, ONIVA08G11770, ONIVA08G11780, ONIVA08G11910, ONIVA08G11930, ONIVA08G11950, ONIVA08G11970, ONIVA08G11980, ONIVA08G11990, ONIVA08G12010, ONIVA08G12070,
ONIVA08G12080, ONIVA08G12110, ONIVA08G12130, ONIVA08G12150, ONIVA08G12180, ONIVA08G12190, ONIVA08G12200, ONIVA08G12330, ONIVA08G12370, ONIVA08G12410, ONIVA08G12470, ONIVA08G12490, ONIVA08G12500, ONIVA08G12510, ONIVA08G12520, ONIVA08G12530, ONIVA08G12570, ONIVA08G12590, ONIVA08G12620, ONIVA08G12650, ONIVA08G12660, ONIVA08G12730, ONIVA08G12790, ONIVA08G12800, ONIVA08G12830,
ONIVA08G12840, ONIVA08G12870, ONIVA08G12890, ONIVA08G12900, ONIVA08G12930, ONIVA08G12950, ONIVA08G12960, ONIVA08G12980, ONIVA08G13000, ONIVA08G13040, ONIVA08G13050, ONIVA08G13120, ONIVA08G13190, ONIVA08G13200, ONIVA08G13210, ONIVA08G13220, ONIVA08G13250, ONIVA08G13310, ONIVA08G13380, ONIVA08G13390, ONIVA08G13420, ONIVA08G13440, ONIVA08G13450, ONIVA08G13460, ONIVA08G13470,
ONIVA08G13480, ONIVA08G13510, ONIVA08G13540, ONIVA08G13550, ONIVA08G13560, ONIVA08G13610, ONIVA08G13620, ONIVA08G13630, ONIVA08G13640, ONIVA08G13690, ONIVA08G13700, ONIVA08G13740, ONIVA08G13770, ONIVA08G13820, ONIVA08G13840, ONIVA08G13880, ONIVA08G13890, ONIVA08G13910, ONIVA08G13930, ONIVA08G13940, ONIVA08G13950, ONIVA08G13980, ONIVA08G14000, ONIVA08G14020, ONIVA08G14030,
ONIVA08G14040, ONIVA08G14110, ONIVA08G14170, ONIVA08G14190, ONIVA08G14290, ONIVA08G14300, ONIVA08G14360, ONIVA08G14380, ONIVA08G14400, ONIVA08G14490, ONIVA08G14500, ONIVA08G14530, ONIVA08G14540, ONIVA08G14550, ONIVA08G14660, ONIVA08G14680, ONIVA08G14690, ONIVA08G14720, ONIVA08G14730, ONIVA08G14780, ONIVA08G14810, ONIVA08G14870, ONIVA08G14880, ONIVA08G14920, ONIVA08G14940,
ONIVA08G14950, ONIVA08G14960, ONIVA08G14970, ONIVA08G15010, ONIVA08G15020, ONIVA08G15050, ONIVA08G15070, ONIVA08G15120, ONIVA08G15130, ONIVA08G15140, ONIVA08G15160, ONIVA08G15170, ONIVA08G15180, ONIVA08G15210, ONIVA08G15220, ONIVA08G15230, ONIVA08G15260, ONIVA08G15280, ONIVA08G15290, ONIVA08G15300, ONIVA08G15310, ONIVA08G15350, ONIVA08G15360, ONIVA08G15380, ONIVA08G15410,
ONIVA08G15420, ONIVA08G15460, ONIVA08G15470, ONIVA08G15500, ONIVA08G15510, ONIVA08G15530, ONIVA08G15540, ONIVA08G15570, ONIVA08G15610, ONIVA08G15620, ONIVA08G15630, ONIVA08G15640, ONIVA08G15650, ONIVA08G15700, ONIVA08G15710, ONIVA08G15750, ONIVA08G15790, ONIVA08G15800, ONIVA08G15860, ONIVA08G15880, ONIVA08G15890, ONIVA08G15900, ONIVA08G15920, ONIVA08G15930, ONIVA08G15940,
ONIVA08G15950, ONIVA08G15960, ONIVA08G15970, ONIVA08G15980, ONIVA08G16000, ONIVA08G16050, ONIVA08G16060, ONIVA08G16070, ONIVA08G16080, ONIVA08G16100, ONIVA08G16110, ONIVA08G16120, ONIVA08G16130, ONIVA08G16160, ONIVA08G16180, ONIVA08G16190, ONIVA08G16200, ONIVA08G16210, ONIVA08G16220, ONIVA08G16230, ONIVA08G16240, ONIVA08G16250, ONIVA08G16290, ONIVA08G16300, ONIVA08G16330,
ONIVA08G16360, ONIVA08G16370, ONIVA08G16410, ONIVA08G16420, ONIVA08G16430, ONIVA08G16450, ONIVA08G16470, ONIVA08G16490, ONIVA08G16520, ONIVA08G16540, ONIVA08G16630, ONIVA08G16660, ONIVA08G16670, ONIVA08G16690, ONIVA08G16700, ONIVA08G16730, ONIVA08G16740, ONIVA08G16750, ONIVA08G16800, ONIVA08G16840, ONIVA08G16860, ONIVA08G16880, ONIVA08G16890, ONIVA08G16900, ONIVA08G16910,
ONIVA08G16950, ONIVA08G16970, ONIVA08G16980, ONIVA08G16990, ONIVA08G17000, ONIVA08G17070, ONIVA08G17090, ONIVA08G17100, ONIVA08G17110, ONIVA08G17130, ONIVA08G17160, ONIVA08G17190, ONIVA08G17220, ONIVA08G17250, ONIVA08G17280, ONIVA08G17290, ONIVA08G17300, ONIVA08G17330, ONIVA08G17340, ONIVA08G17350, ONIVA08G17360, ONIVA08G17440, ONIVA08G17450, ONIVA08G17470, ONIVA08G17480,
ONIVA08G17490, ONIVA08G17500, ONIVA08G17540, ONIVA08G17570, ONIVA08G17580, ONIVA08G17590, ONIVA08G17600, ONIVA08G17620, ONIVA08G17670, ONIVA08G17700, ONIVA08G17710, ONIVA08G17720, ONIVA08G17740, ONIVA08G17750, ONIVA08G17760, ONIVA08G17770, ONIVA08G17790, ONIVA08G17800, ONIVA08G17830, ONIVA08G17930, ONIVA08G17950, ONIVA08G17980, ONIVA08G17990, ONIVA08G18030, ONIVA08G18040,
ONIVA08G18060, ONIVA08G18080, ONIVA08G18090, ONIVA08G18110, ONIVA08G18130, ONIVA08G18140, ONIVA08G18150, ONIVA08G18160, ONIVA08G18190, ONIVA08G18210, ONIVA08G18220, ONIVA08G18260, ONIVA08G18310, ONIVA08G18320, ONIVA08G18340, ONIVA08G18380, ONIVA08G18390, ONIVA08G18430, ONIVA08G18460, ONIVA08G18500, ONIVA08G18510, ONIVA08G18520, ONIVA08G18540, ONIVA08G18570, ONIVA08G18580,
ONIVA08G18610, ONIVA08G18630, ONIVA08G18650, ONIVA08G18700, ONIVA08G18710, ONIVA08G18750, ONIVA08G18770, ONIVA08G18800, ONIVA08G18850, ONIVA08G18920, ONIVA08G18930, ONIVA08G18950, ONIVA08G18970, ONIVA08G19030, ONIVA08G19040, ONIVA08G19050, ONIVA08G19070, ONIVA08G19080, ONIVA08G19100, ONIVA08G19110, ONIVA08G19150, ONIVA08G19220, ONIVA08G19250, ONIVA08G19260, ONIVA08G19270,
ONIVA08G19300, ONIVA08G19360, ONIVA08G19380, ONIVA08G19390, ONIVA08G19480, ONIVA08G19510, ONIVA08G19560, ONIVA08G19570, ONIVA08G19580, ONIVA08G19590, ONIVA08G19610, ONIVA08G19630, ONIVA08G19650, ONIVA08G19670, ONIVA08G19690, ONIVA08G19730, ONIVA08G19740, ONIVA08G19760, ONIVA08G19770, ONIVA08G19780, ONIVA08G19820, ONIVA08G19830, ONIVA08G19860, ONIVA08G19870, ONIVA08G19880,
ONIVA08G19930, ONIVA08G19940, ONIVA08G19950, ONIVA08G19980, ONIVA08G20000, ONIVA08G20010, ONIVA08G20020, ONIVA08G20030, ONIVA08G20040, ONIVA08G20050, ONIVA08G20060, ONIVA08G20090, ONIVA08G20140, ONIVA08G20150, ONIVA08G20160, ONIVA08G20170, ONIVA08G20180, ONIVA08G20200, ONIVA08G20210, ONIVA08G20220, ONIVA08G20230, ONIVA08G20240, ONIVA08G20270, ONIVA08G20360, ONIVA08G20370,
ONIVA08G20410, ONIVA08G20430, ONIVA08G20440, ONIVA08G20450, ONIVA08G20460, ONIVA08G20500, ONIVA08G20580, ONIVA08G20600, ONIVA08G20610, ONIVA08G20620, ONIVA08G20650, ONIVA08G20670, ONIVA08G20690, ONIVA08G20700, ONIVA08G20730, ONIVA08G20760, ONIVA08G20770, ONIVA08G20800, ONIVA08G20810, ONIVA08G20830, ONIVA08G20850, ONIVA08G20910, ONIVA08G20920, ONIVA08G20940, ONIVA08G20980

Regulon: ONIVA01G05270 targets
